Clusters of the STRING functional association network
Organism: Macaca mulatta

Mixed, incl. Pseudophosphatase activity, and Endoplasmic reticulum-plasma membrane tethering: STYXL1, TGM7, GRAMD2A, ZNF502, VMO1
Arylesterase, and Ubiquitin conjugating enzyme activity: GRAMD2B, ENSMMUP00000068229, PON2, ENSMMUP00000078613, ENSMMUP00000080142
Mixed, incl. Proteoglycan sulfotransferase activity, and CCDC120/INAVA: BAHCC1, UBE2Q2L, GAL3ST3, LRRN4, KLHDC7A, INAVA
Mixed, incl. Tautomerase/MIF superfamily, and Guanylate cyclase activity: LRRC75B, DDTL, ENSMMUP00000070093, ENSMMUP00000076090, GUCD1
Peripheral nervous system development, and Family of FAM53: ENOX2, GLT8D1, LOC114680185, ENSMMUP00000045327, DIPK2A, LOC106995683, ENSMMUP00000057056, ENSMMUP00000057532, B3GNT9, FAM53B, ENSMMUP00000064328, LOC106995552, ENSMMUP00000078132
Mixed, incl. Family of FAM53, and Ultradian rhythm: ENOX2, GLT8D1, DIPK2A, LOC106995683, ENSMMUP00000057532, B3GNT9, FAM53B, ENSMMUP00000064328
Regulation of termination of RNA polymerase II transcription, and Regulation of nuclear pre-mRNA domain-containing protein 1A/B: DXO, RPRD1A, XRN2, SETX, RPRD1B, SCAF8, SCAF4
Mixed, incl. SAGA-type complex, and Autophagy-related protein 9: F6ZXF0_MACMU, SUPT20H, USP22, ATXN7L2, TADA3, TAF5L, TTBK2, C13H2orf78, ZBTB12, KAT2A, LOC100424148, TADA1, SUPT7L, ATXN7L3, TADA2A, DNAJC16, LOC700050, SUPT3H, LOC100429227, ENSMMUP00000045703, USP3, SPINT3, MBIP, RAP1GDS1, USP51, KLHL24, ATXN7, ABCB6, CSRP2BP, GIMAP2, SGF29, ZZZ3, ENSMMUP00000073685, ZNF629, TAF6L, TADA2B, ENSMMUP00000077448, ATG9B, ATXN7L1
SAGA-type complex, and Autophagy-related protein 9: F6ZXF0_MACMU, SUPT20H, USP22, ATXN7L2, TADA3, TAF5L, TTBK2, KAT2A, LOC100424148, TADA1, SUPT7L, ATXN7L3, TADA2A, LOC700050, SUPT3H, LOC100429227, ENSMMUP00000045703, SPINT3, MBIP, USP51, KLHL24, ATXN7, ABCB6, CSRP2BP, SGF29, ZZZ3, ENSMMUP00000073685, ZNF629, TAF6L, TADA2B, ENSMMUP00000077448, ATG9B, ATXN7L1
SAGA-type complex, and Autophagy-related protein 9: SUPT20H, USP22, ATXN7L2, TADA3, TAF5L, TTBK2, KAT2A, TADA1, SUPT7L, ATXN7L3, TADA2A, LOC700050, SUPT3H, LOC100429227, ENSMMUP00000045703, MBIP, USP51, KLHL24, ATXN7, ABCB6, CSRP2BP, SGF29, ZZZ3, ZNF629, TAF6L, TADA2B, ATG9B, ATXN7L1
SAGA-type complex, and Autophagy-related protein 9: SUPT20H, USP22, TADA3, TAF5L, KAT2A, TADA1, SUPT7L, TADA2A, SUPT3H, LOC100429227, ENSMMUP00000045703, MBIP, USP51, KLHL24, ATXN7, ABCB6, CSRP2BP, SGF29, ZZZ3, TAF6L, TADA2B, ATG9B, ATXN7L1
SAGA complex, and Transcriptional adaptor 2: SUPT20H, USP22, TADA3, TAF5L, KAT2A, TADA1, SUPT7L, TADA2A, SUPT3H, USP51, ATXN7, SGF29, TAF6L, TADA2B, ATXN7L1
SAGA complex: SUPT20H, TADA3, TAF5L, KAT2A, TADA1, SUPT7L, TADA2A, SUPT3H, SGF29, TAF6L
SAGA complex: SUPT20H, TAF5L, TADA1, SUPT7L, TAF6L
ATAC complex: TADA3, KAT2A, TADA2A, SUPT3H, SGF29
Mostly uncharacterized, incl. Peptidyl-diphthamide metabolic process, and Protein urmylation: MOCS3, DPH6, DCDC1, SLFN5, ELP5, LSR, DPH2, IMMP1L, MPPED2, URM1, TMEM181, DPH7, HEATR9, DPH3, ELP3, ELP2, ENSMMUP00000056315, DPH5, SERGEF, ELP6, USP48, DPH1, ENSMMUP00000064045, ENSMMUP00000064210, ENSMMUP00000064332, ENSMMUP00000064418, ENSMMUP00000065423, ENSMMUP00000065448, ENSMMUP00000065500, ENSMMUP00000065875, ENSMMUP00000066236, ENSMMUP00000067498, ENSMMUP00000067552, EVA1B, ENSMMUP00000068240, ENSMMUP00000068943, ELP1, ENSMMUP00000070267, ENSMMUP00000070947, ENSMMUP00000071374, ENSMMUP00000071387, ENSMMUP00000071721, ENSMMUP00000072935, ENSMMUP00000074107, ENSMMUP00000074491, ENSMMUP00000074685, ELP4, SLFN13, ENSMMUP00000075989, DCDC1-2, CTU1, ENSMMUP00000077081, ENSMMUP00000077303, ENSMMUP00000077419, CTU2, ENSMMUP00000078951, ENSMMUP00000079134, ENSMMUP00000079711, ENSMMUP00000081016
Mixed, incl. Protein urmylation, and Transcription elongation from RNA polymerase II promoter: MOCS3, DCDC1, ELP5, IMMP1L, MPPED2, URM1, ELP3, ELP2, ELP6, ENSMMUP00000064045, ENSMMUP00000064210, ENSMMUP00000064332, ENSMMUP00000064418, ENSMMUP00000065423, ENSMMUP00000065448, ENSMMUP00000065500, ENSMMUP00000065875, ENSMMUP00000066236, ENSMMUP00000067498, ENSMMUP00000067552, ENSMMUP00000068240, ENSMMUP00000068943, ELP1, ENSMMUP00000070267, ENSMMUP00000070947, ENSMMUP00000071374, ENSMMUP00000071387, ENSMMUP00000071721, ENSMMUP00000072935, ENSMMUP00000074107, ENSMMUP00000074491, ENSMMUP00000074685, ELP4, ENSMMUP00000075989, DCDC1-2, CTU1, ENSMMUP00000077081, ENSMMUP00000077303, ENSMMUP00000077419, CTU2, ENSMMUP00000078951, ENSMMUP00000079134, ENSMMUP00000079711, ENSMMUP00000081016
Mixed, incl. Protein urmylation, and Transcription elongation from RNA polymerase II promoter: MOCS3, ELP5, URM1, ELP3, ELP2, ELP6, ENSMMUP00000064045, ENSMMUP00000064210, ENSMMUP00000064332, ENSMMUP00000064418, ENSMMUP00000065423, ENSMMUP00000065448, ENSMMUP00000065875, ENSMMUP00000066236, ENSMMUP00000067552, ENSMMUP00000068240, ENSMMUP00000068943, ELP1, ENSMMUP00000070267, ENSMMUP00000070947, ENSMMUP00000071387, ENSMMUP00000071721, ENSMMUP00000072935, ENSMMUP00000074107, ENSMMUP00000074491, ENSMMUP00000074685, ELP4, ENSMMUP00000075989, CTU1, ENSMMUP00000077081, ENSMMUP00000077303, ENSMMUP00000077419, CTU2, ENSMMUP00000078951, ENSMMUP00000079134, ENSMMUP00000079711, ENSMMUP00000081016
Mixed, incl. Protein urmylation, and Transcription elongation from RNA polymerase II promoter: MOCS3, ELP5, URM1, ELP3, ELP2, ELP6, ENSMMUP00000064045, ENSMMUP00000064210, ENSMMUP00000064332, ENSMMUP00000064418, ENSMMUP00000065423, ENSMMUP00000065875, ENSMMUP00000066236, ENSMMUP00000068240, ELP1, ENSMMUP00000070267, ENSMMUP00000070947, ENSMMUP00000071387, ENSMMUP00000071721, ENSMMUP00000074107, ENSMMUP00000074491, ENSMMUP00000074685, ELP4, ENSMMUP00000075989, CTU1, ENSMMUP00000077081, ENSMMUP00000077303, ENSMMUP00000077419, CTU2, ENSMMUP00000079134, ENSMMUP00000079711, ENSMMUP00000081016
Mixed, incl. Protein urmylation, and Transcription elongation from RNA polymerase II promoter: MOCS3, ELP5, URM1, ELP3, ELP2, ELP6, ENSMMUP00000064045, ENSMMUP00000064210, ENSMMUP00000065423, ENSMMUP00000065875, ENSMMUP00000066236, ENSMMUP00000068240, ELP1, ENSMMUP00000070267, ENSMMUP00000070947, ENSMMUP00000071721, ENSMMUP00000074107, ENSMMUP00000074491, ELP4, ENSMMUP00000075989, CTU1, ENSMMUP00000077303, ENSMMUP00000077419, CTU2, ENSMMUP00000079134, ENSMMUP00000079711, ENSMMUP00000081016
Mixed, incl. Protein urmylation, and Transcription elongation from RNA polymerase II promoter: MOCS3, ELP5, URM1, ELP3, ELP2, ELP6, ENSMMUP00000064210, ENSMMUP00000065423, ENSMMUP00000065875, ENSMMUP00000068240, ELP1, ENSMMUP00000070267, ENSMMUP00000070947, ENSMMUP00000074107, ELP4, ENSMMUP00000075989, CTU1, ENSMMUP00000077303, ENSMMUP00000077419, CTU2, ENSMMUP00000079134, ENSMMUP00000081016
Mixed, incl. Protein urmylation, and tRNA wobble base 5-methoxycarbonylmethyl-2-thiouridinylation: MOCS3, ELP5, URM1, ELP3, ELP2, ELP6, ENSMMUP00000068240, ELP1, ENSMMUP00000074107, ELP4, ENSMMUP00000075989, CTU1, ENSMMUP00000077303, ENSMMUP00000077419, CTU2, ENSMMUP00000079134, ENSMMUP00000081016
Mixed, incl. Protein urmylation, and tRNA wobble base 5-methoxycarbonylmethyl-2-thiouridinylation: MOCS3, ELP5, URM1, ELP3, ELP2, ELP6, ELP1, ENSMMUP00000074107, ELP4, CTU1, ENSMMUP00000077303, CTU2
tRNA wobble base 5-methoxycarbonylmethyl-2-thiouridinylation, and Insulin receptor binding: ELP5, ELP3, ELP2, ELP6, ELP1
Mixed, incl. Peptidyl-diphthamide metabolic process, and Schlafen family: DPH6, SLFN5, LSR, DPH2, TMEM181, DPH7, HEATR9, DPH3, ENSMMUP00000056315, DPH5, SERGEF, USP48, DPH1, EVA1B, SLFN13
Peptidyl-diphthamide metabolic process: DPH6, DPH2, DPH7, DPH3, DPH5, DPH1
Schlafen family, and EVA1 domain: SLFN5, HEATR9, SERGEF, EVA1B, SLFN13
Mixed, incl. Wybutosine metabolic process, and RNA repair: COBLL1, MOB3A, TYW3, TRMT12, LOC703026, ALKBH1, SCRN3, TYW5, LCMT2, PHLDB2, MORC4, TRMT9B, TXNDC15
Mixed, incl. RNA repair, and Met-10+ like-protein: COBLL1, TRMT12, ALKBH1, SCRN3, PHLDB2, MORC4
Mixed, incl. Myosin filament assembly, and Zn-finger in ubiquitin-hydrolases and other protein: ZBTB12, DNAJC16, USP3, RAP1GDS1, GIMAP2
Mixed, incl. Prothymosin/parathymosin, and Apoptosis induced DNA fragmentation: UBN2, HMGB2, TAF1A, CES1, HINT1, PTMA, HINT2, ADAL, LIPH, CTSA, HMGB1-2, TTF1, HMGB4, LOC694887, ZKSCAN5, SEC14L3, LOC701473, LOC698256, LOC107000772, HINT3, TAF1B, LOC693785, PTMS, LOC702864, HMGN1-2, LOC698693, HMGB1, ZNF316, HMGN5, TAF1D, TAF1C, ZBTB34, CES2
Mixed, incl. RNA polymerase transcription factor SL1 complex, and Adenosine 5-monophosphoramidase activity: UBN2, TAF1A, CES1, HINT1, HINT2, ADAL, LIPH, CTSA, TTF1, ZKSCAN5, LOC107000772, HINT3, TAF1B, TAF1D, TAF1C, ZBTB34, CES2
Mixed, incl. RNA polymerase transcription factor SL1 complex, and Adenosine 5-monophosphoramidase activity: UBN2, TAF1A, HINT2, TTF1, ZKSCAN5, LOC107000772, HINT3, TAF1B, TAF1D, TAF1C, ZBTB34
RNA polymerase transcription factor SL1 complex: TAF1A, HINT2, TAF1B, TAF1D, TAF1C
Mixed, incl. Methyl indole-3-acetate esterase activity, and Histidine triad (HIT) protein: CES1, HINT1, ADAL, LIPH, CTSA, CES2
Mixed, incl. Prothymosin/parathymosin, and Positive regulation of myeloid progenitor cell differentiation: HMGB2, HMGB1-2, HMGB4, LOC694887, LOC701473, LOC698256, LOC693785, LOC702864, HMGN1-2, LOC698693, HMGB1, HMGN5
Positive regulation of myeloid progenitor cell differentiation, and Apoptosis induced DNA fragmentation: HMGB2, HMGB1-2, HMGB4, LOC702864, LOC698693, HMGB1
Pancreatic ribonuclease: RNASE11, RNASE7, RNASE9, RAK1, LOC114679273
Mixed, incl. Protein tyrosine kinase inhibitor activity, and Positive regulation of insulin-like growth factor receptor signaling pathway: SPATA25, IBTK, ALX4, PHIP, IRAK1BP1
Mixed, incl. TIR domain, and Domain of unknown function DUF5909: ZSWIM9, MAP7, MIDN, OR10K2, ZSWIM1, LOC114669832, LOC100425060
